DTTP biosynthesis in Lentzea guizhouensis

Class: Pyrimidine metabolism. Proteins placed by automatic annotation (unreviewed entries).

Member: thymidylate synthase (EC 2.1.1.45). Genes: thyA (BBK82_46670, A0A1B2HX30)
  dUMP + (6R)-5,10-methylene-5,6,7,8-tetrahydrofolate = 7,8-dihydrofolate + dTMP [RHEA:12104]
Member: thymidylate synthase (FAD) (EC 2.1.1.148). Genes: thyX (BBK82_22680, A0A1B2HL67)
  dUMP + (6R)-5,10-methylene-5,6,7,8-tetrahydrofolate + NADPH + H(+) = dTMP + (6S)-5,6,7,8-tetrahydrofolate + NADP(+) [RHEA:29043]
